One subsystem of AGORA2 Enterococcus saccharolyticus 30 1, a genome-scale metabolic model of Enterococcus saccharolyticus 30 1, version 2.01: 154 reactions and 221 genes (part 1 of 2).

1. 1,2 diacylglycerol transport (extracellular to cytoplasm, n-C18:0)
   1,2-Diacyl-sn-glycerol (dioctadecanoyl, n-C18:0) [extracellular space] => 1,2-Diacyl-sn-glycerol (dioctadecanoyl, n-C18:0) [cytosol]

2. 1,5-Diaminopentane (cadaverine) export
   1,5-Diaminopentane [cytosol] => 1,5-Diaminopentane [extracellular space]

3. 5-Fluorouracil transport via Faciliated Diffusion
   5-Fluorouracil [extracellular space] <=> 5-Fluorouracil [cytosol]

4. Acetaldehyde Reversible Transport
   Acetaldehyde [extracellular space] <=> Acetaldehyde [cytosol]

5. N-acetylglucosamine transport via proton symport irreversible
   N-acetyl-D-glucosamine [extracellular space] + H+ [extracellular space] => N-acetyl-D-glucosamine [cytosol] + H+ [cytosol]

6. N-Acetyl-D-glucosamine transport via PEP:Pyr PTS, EC 2.7.1.69
   N-acetyl-D-glucosamine [extracellular space] + Phosphoenolpyruvate [cytosol] => N-acetyl-D-glucosamine 6-phosphate(2-) [cytosol] + Pyruvate [cytosol]
   Genes: HMPREF9478_RS06040 and unknown genes

7. acetate transporter
   Acetate [extracellular space] <=> Acetate [cytosol]

8. L-alanyl-L-aspartate transport via ABC system
   L-alanyl-L-aspartate [extracellular space] + ATP [cytosol] + H2O [cytosol] => ADP [cytosol] + L-alanyl-L-aspartate [cytosol] + H+ [cytosol] + phosphate [cytosol]
   Genes: (HMPREF9478_RS01435 or HMPREF9478_RS04690 or HMPREF9478_RS12310 or HMPREF9478_RS02865) or (HMPREF9478_RS12320 or HMPREF9478_RS01445) or (HMPREF9478_RS01430 or HMPREF9478_RS12315) or (HMPREF9478_RS12335 or HMPREF9478_RS03440 or HMPREF9478_RS02845 or HMPREF9478_RS03665 or HMPREF9478_RS05540 or HMPREF9478_RS04670 or HMPREF9478_RS01450 or HMPREF9478_RS04045 or HMPREF9478_RS08745)

9. L-alanyl-L-glutamine transport via ABC system
   L-alanyl-L-glutamine [extracellular space] + ATP [cytosol] + H2O [cytosol] => ADP [cytosol] + L-alanyl-L-glutamine [cytosol] + H+ [cytosol] + phosphate [cytosol]
   Genes: (HMPREF9478_RS01435 or HMPREF9478_RS12310 or HMPREF9478_RS04690 or HMPREF9478_RS02865) or (HMPREF9478_RS01445 or HMPREF9478_RS12320) or (HMPREF9478_RS12315 or HMPREF9478_RS01430) or (HMPREF9478_RS04670 or HMPREF9478_RS01450 or HMPREF9478_RS08745 or HMPREF9478_RS04045 or HMPREF9478_RS03440 or HMPREF9478_RS12335 or HMPREF9478_RS03665 or HMPREF9478_RS02845 or HMPREF9478_RS05540)

10. L-alanyl-L-glutamate transport via ABC system
   L-alanyl-L-glutamate [extracellular space] + ATP [cytosol] + H2O [cytosol] => ADP [cytosol] + L-alanyl-L-glutamate [cytosol] + H+ [cytosol] + phosphate [cytosol]
   Genes: (HMPREF9478_RS01435 or HMPREF9478_RS12310 or HMPREF9478_RS04690 or HMPREF9478_RS02865) or (HMPREF9478_RS01445 or HMPREF9478_RS12320) or (HMPREF9478_RS01430 or HMPREF9478_RS12315) or (HMPREF9478_RS01450 or HMPREF9478_RS04670 or HMPREF9478_RS04045 or HMPREF9478_RS08745 or HMPREF9478_RS12335 or HMPREF9478_RS03440 or HMPREF9478_RS02845 or HMPREF9478_RS03665 or HMPREF9478_RS05540)

11. L-alanylglycine transport via ABC system
   L-alanylglycine [extracellular space] + ATP [cytosol] + H2O [cytosol] => ADP [cytosol] + L-alanylglycine [cytosol] + H+ [cytosol] + phosphate [cytosol]
   Genes: (HMPREF9478_RS04690 or HMPREF9478_RS12310 or HMPREF9478_RS01435 or HMPREF9478_RS02865) or (HMPREF9478_RS12320 or HMPREF9478_RS01445) or (HMPREF9478_RS01430 or HMPREF9478_RS12315) or (HMPREF9478_RS04045 or HMPREF9478_RS08745 or HMPREF9478_RS04670 or HMPREF9478_RS01450 or HMPREF9478_RS05540 or HMPREF9478_RS02845 or HMPREF9478_RS03665 or HMPREF9478_RS12335 or HMPREF9478_RS03440)

12. L-alanyl-L-histidine transport via ABC system
   L-alanyl-L-histidine [extracellular space] + ATP [cytosol] + H2O [cytosol] => ADP [cytosol] + L-alanyl-L-histidine [cytosol] + H+ [cytosol] + phosphate [cytosol]
   Genes: (HMPREF9478_RS04690 or HMPREF9478_RS12310 or HMPREF9478_RS01435 or HMPREF9478_RS02865) or (HMPREF9478_RS12320 or HMPREF9478_RS01445) or (HMPREF9478_RS12315 or HMPREF9478_RS01430) or (HMPREF9478_RS04670 or HMPREF9478_RS01450 or HMPREF9478_RS08745 or HMPREF9478_RS04045 or HMPREF9478_RS03440 or HMPREF9478_RS12335 or HMPREF9478_RS03665 or HMPREF9478_RS02845 or HMPREF9478_RS05540)

13. L-alanyl-L-leucine transport via ABC system
   L-alanyl-L-leucine [extracellular space] + ATP [cytosol] + H2O [cytosol] => ADP [cytosol] + L-alanyl-L-leucine [cytosol] + H+ [cytosol] + phosphate [cytosol]
   Genes: (HMPREF9478_RS02865 or HMPREF9478_RS12310 or HMPREF9478_RS04690 or HMPREF9478_RS01435) or (HMPREF9478_RS01445 or HMPREF9478_RS12320) or (HMPREF9478_RS01430 or HMPREF9478_RS12315) or (HMPREF9478_RS04670 or HMPREF9478_RS01450 or HMPREF9478_RS04045 or HMPREF9478_RS08745 or HMPREF9478_RS02845 or HMPREF9478_RS03665 or HMPREF9478_RS12335 or HMPREF9478_RS03440 or HMPREF9478_RS05540)

14. L-alanyl-L-threonine transport via ABC system
   L-alanyl-L-threonine [extracellular space] + ATP [cytosol] + H2O [cytosol] => ADP [cytosol] + L-alanyl-L-threonine [cytosol] + H+ [cytosol] + phosphate [cytosol]
   Genes: (HMPREF9478_RS02865 or HMPREF9478_RS04690 or HMPREF9478_RS12310 or HMPREF9478_RS01435) or (HMPREF9478_RS01445 or HMPREF9478_RS12320) or (HMPREF9478_RS12315 or HMPREF9478_RS01430) or (HMPREF9478_RS04045 or HMPREF9478_RS08745 or HMPREF9478_RS04670 or HMPREF9478_RS01450 or HMPREF9478_RS05540 or HMPREF9478_RS02845 or HMPREF9478_RS03665 or HMPREF9478_RS12335 or HMPREF9478_RS03440)

15. arbutin transport via PEP:Pyr PTS
   Arbutin [extracellular space] + Phosphoenolpyruvate [cytosol] => Arbutin 6-phosphate [cytosol] + Pyruvate [cytosol]
   Genes: unknown gene and (HMPREF9478_RS00765 or HMPREF9478_RS05790 or HMPREF9478_RS04170 or HMPREF9478_RS00675 or HMPREF9478_RS04165 or HMPREF9478_RS10830 or HMPREF9478_RS10205 or HMPREF9478_RS04375 or HMPREF9478_RS02060) and HMPREF9478_RS06040 and (HMPREF9478_RS04375 or HMPREF9478_RS02060 or HMPREF9478_RS10205 or HMPREF9478_RS10830 or HMPREF9478_RS04165 or HMPREF9478_RS04170 or HMPREF9478_RS00675 or HMPREF9478_RS05790 or HMPREF9478_RS00765) and (HMPREF9478_RS00765 or HMPREF9478_RS05790 or HMPREF9478_RS10830 or HMPREF9478_RS04165 or HMPREF9478_RS00675 or HMPREF9478_RS04170 or HMPREF9478_RS10205 or HMPREF9478_RS02060 or HMPREF9478_RS04375)

16. L-arabinose transport via ABC system, EC 3.6.3.17
   L-arabinose [extracellular space] + ATP [cytosol] + H2O [cytosol] => ADP [cytosol] + L-arabinose [cytosol] + H+ [cytosol] + phosphate [cytosol]
   Genes: ((HMPREF9478_RS04570 or HMPREF9478_RS02885) and (HMPREF9478_RS04560 or HMPREF9478_RS02890) and HMPREF9478_RS04565) or HMPREF9478_RS01940 or (HMPREF9478_RS04760 and unknown genes or HMPREF9478_RS01925

17. arsenobetaine transport in via ABC system
   Arsenobetaine [extracellular space] + ATP [cytosol] + H2O [cytosol] => ADP [cytosol] + Arsenobetaine [cytosol] + H+ [cytosol] + phosphate [cytosol]
   Genes: HMPREF9478_RS07900 and HMPREF9478_RS07900 and HMPREF9478_RS07895

18. Biotin transport via ABC system
   ATP [cytosol] + Biotin [extracellular space] + H2O [cytosol] => ADP [cytosol] + Biotin [cytosol] + H+ [cytosol] + phosphate [cytosol]
   Genes: 742813.4.296_16.peg

19. Calcium transport via proton antiport, irreversible
   calcium(2+) [extracellular space] + H+ [cytosol] => calcium(2+) [cytosol] + H+ [extracellular space]

20. Cob(1)alamin transport via ABC system, EC 3.6.3.33
   ATP [cytosol] + Cob(I)alamin [extracellular space] + H2O [cytosol] => ADP [cytosol] + Cob(I)alamin [cytosol] + H+ [cytosol] + phosphate [cytosol]
   Genes: unknown genes and HMPREF9478_RS08805 and unknown gene

21. Cob(II)alamin transport via ABC system
   ATP [cytosol] + Cob(II)alamin [extracellular space] + H2O [cytosol] => ADP [cytosol] + Cob(II)alamin [cytosol] + H+ [cytosol] + phosphate [cytosol]
   Genes: HMPREF9478_RS08805 and unknown genes

22. cadmium transport out via ABC system, EC 3.6.3.3, 3.6.3.46
   ATP [cytosol] + Cadmium [cytosol] + H2O [cytosol] => ADP [cytosol] + Cadmium [extracellular space] + H+ [cytosol] + phosphate [cytosol]
   Genes: HMPREF9478_RS08535 or HMPREF9478_RS14675 or HMPREF9478_RS13250 or HMPREF9478_RS05155

23. cellobiose transport via PEPPyr PTS
   cellobiose [extracellular space] + Phosphoenolpyruvate [cytosol] => 6-Phospho-beta-D-glucosyl-(1,4)-D-glucose [cytosol] + Pyruvate [cytosol]
   Genes: ((HMPREF9478_RS11745 or HMPREF9478_RS09920 or HMPREF9478_RS02990 or HMPREF9478_RS00740 or HMPREF9478_RS07215) and (HMPREF9478_RS09925 or HMPREF9478_RS11750 or HMPREF9478_RS07205 or HMPREF9478_RS03000 or HMPREF9478_RS00925 or HMPREF9478_RS13235 or HMPREF9478_RS10400 or HMPREF9478_RS13225 or HMPREF9478_RS02815 or HMPREF9478_RS04460 or HMPREF9478_RS00730 or HMPREF9478_RS08760 or HMPREF9478_RS02300 or HMPREF9478_RS05215 or HMPREF9478_RS12120 or HMPREF9478_RS05080)) or (HMPREF9478_RS02995 or HMPREF9478_RS07210 or HMPREF9478_RS08290 or HMPREF9478_RS01930 or HMPREF9478_RS09915 or HMPREF9478_RS11755)

24. L-cysteinylglycine transport via ABC system
   ATP [cytosol] + L-cysteinylglycine [extracellular space] + H2O [cytosol] => ADP [cytosol] + L-cysteinylglycine [cytosol] + H+ [cytosol] + phosphate [cytosol]
   Genes: (HMPREF9478_RS02865 or HMPREF9478_RS01435 or HMPREF9478_RS04690 or HMPREF9478_RS12310) or (HMPREF9478_RS01445 or HMPREF9478_RS12320) or (HMPREF9478_RS12315 or HMPREF9478_RS01430) or (HMPREF9478_RS01450 or HMPREF9478_RS04670 or HMPREF9478_RS08745 or HMPREF9478_RS04045 or HMPREF9478_RS03440 or HMPREF9478_RS12335 or HMPREF9478_RS03665 or HMPREF9478_RS02845 or HMPREF9478_RS05540)

25. choline transport via ABC system
   ATP [cytosol] + Choline [extracellular space] + H2O [cytosol] => ADP [cytosol] + Choline [cytosol] + H+ [cytosol] + phosphate [cytosol]
   Genes: HMPREF9478_RS02180 and HMPREF9478_RS02185 and HMPREF9478_RS02170 and HMPREF9478_RS02175

26. choline transport via proton symport, reversible
   Choline [extracellular space] + H+ [extracellular space] <=> Choline [cytosol] + H+ [cytosol]

27. Choline ABC transport
   ATP [cytosol] + Choline sulfate [extracellular space] + H2O [cytosol] => ADP [cytosol] + Choline sulfate [cytosol] + H+ [cytosol] + phosphate [cytosol]
   Genes: HMPREF9478_RS02180 and HMPREF9478_RS02170 and HMPREF9478_RS02185 and HMPREF9478_RS02175

28. citrate transport in via proton symport
   Citrate [extracellular space] + H+ [extracellular space] => Citrate [cytosol] + H+ [cytosol]
   Genes: WP_005470665.1

29. CO2 Transporter via Diffusion
   CO2 [extracellular space] <=> CO2 [cytosol]

30. cobalt transport in/out via permease (no H+)
   Co2+ [cytosol] <=> Co2+ [extracellular space]

31. L-carnitine transport via ABC system
   ATP [cytosol] + L-Carnitine [extracellular space] + H2O [cytosol] => ADP [cytosol] + L-Carnitine [cytosol] + H+ [cytosol] + phosphate [cytosol]
   Genes: HMPREF9478_RS02180 and HMPREF9478_RS02170 and HMPREF9478_RS02185 and HMPREF9478_RS02175

32. Crotono-betaine ABC transport
   ATP [cytosol] + crotonobetaine [extracellular space] + H2O [cytosol] => ADP [cytosol] + crotonobetaine [cytosol] + H+ [cytosol] + phosphate [cytosol]
   Genes: HMPREF9478_RS07900 and HMPREF9478_RS07895 and HMPREF9478_RS07900

33. diacetyl transport out via proton antiport
   Diacetyl [cytosol] + H+ [extracellular space] => Diacetyl [extracellular space] + H+ [cytosol]

34. Gemcitabine (2,2-difluorodeoxycytidine) Purine nucleoside ABC transporter
   ATP [cytosol] + Gemcitabine [extracellular space] + H2O [cytosol] => ADP [cytosol] + Gemcitabine [cytosol] + H+ [cytosol] + phosphate [cytosol]
   Genes: 742813.4.222_22.peg or 742813.4.223_23.peg or 742813.4.224_24.peg or 742813.4.225_25.peg

35. 2,2-Difluorodeoxyuridine export
   2,2-Difluorodeoxyuridine [cytosol] => 2,2-Difluorodeoxyuridine [extracellular space]
   Genes: 742813.4.222_22.peg or 742813.4.223_23.peg or 742813.4.224_24.peg or 742813.4.225_25.peg

36. Deoxyribose transport via ABC system
   ATP [cytosol] + 2-deoxy-D-ribose [extracellular space] + H2O [cytosol] => ADP [cytosol] + 2-deoxy-D-ribose [cytosol] + H+ [cytosol] + phosphate [cytosol]
   Genes: unknown gene and HMPREF9478_RS02000 and HMPREF9478_RS01990 and unknown gene

37. Ethanolamine transport in via proton symport
   Ethanolamine [extracellular space] + H+ [extracellular space] => Ethanolamine [cytosol] + H+ [cytosol]
   Genes: HMPREF9478_RS08825

38. ethanol reversible transport via proton symport
   Ethanol [extracellular space] + H+ [extracellular space] <=> Ethanol [cytosol] + H+ [cytosol]

39. 5-fluorocytosine transport via Faciliated Diffusion
   5-Fluorocytosine [extracellular space] <=> 5-Fluorocytosine [cytosol]

40. iron (II) transport via ABC system
   ATP [cytosol] + Fe2+ [extracellular space] + H2O [cytosol] => ADP [cytosol] + Fe2+ [cytosol] + H+ [cytosol] + phosphate [cytosol]
   Genes: WP_005471666.1 or HMPREF9478_RS07335

41. iron (III) transport via ABC system, EC 3.6.3.30
   ATP [cytosol] + Fe3+ [extracellular space] + H2O [cytosol] => ADP [cytosol] + Fe3+ [cytosol] + H+ [cytosol] + phosphate [cytosol]

42. Ferrichrome transport via ABC module
   ATP [cytosol] + Ferrichrome [extracellular space] + H2O [cytosol] => ADP [cytosol] + Ferrichrome [cytosol] + H+ [cytosol] + phosphate [cytosol]
   Genes: HMPREF9478_RS14860 and unknown gene and HMPREF9478_RS14845

43. formate transport in via proton symport
   Formate [extracellular space] + H+ [extracellular space] <=> Formate [cytosol] + H+ [cytosol]
   Genes: HMPREF9478_RS01545

44. D-fructose transport via PEP:Pyr PTS
   D-Fructose [extracellular space] + Phosphoenolpyruvate [cytosol] => D-Fructose 1-phosphate [cytosol] + Pyruvate [cytosol]
   Genes: (HMPREF9478_RS03045 or HMPREF9478_RS03050) and HMPREF9478_RS06040 and HMPREF9478_RS03050 and (HMPREF9478_RS03040 or HMPREF9478_RS03050) and unknown gene

45. Transport of D-Fructose via Uniport
   D-Fructose [extracellular space] <=> D-Fructose [cytosol]

46. Galactitol transport via PEP:Pyr PTS
   galactitol [extracellular space] + Phosphoenolpyruvate [cytosol] => Galactitol 1-phosphate [cytosol] + Pyruvate [cytosol]
   Genes: HMPREF9478_RS06040 and (HMPREF9478_RS00630 or HMPREF9478_RS00950) and (HMPREF9478_RS00960 or HMPREF9478_RS00635) and (HMPREF9478_RS00640 or HMPREF9478_RS00955) and unknown gene

47. D-galactose transport via ABC system, EC 3.6.3.17
   ATP [cytosol] + D-Galactose [extracellular space] + H2O [cytosol] => ADP [cytosol] + D-Galactose [cytosol] + H+ [cytosol] + phosphate [cytosol]

48. Galactose Transport (Uniport)
   D-Galactose [extracellular space] <=> D-Galactose [cytosol]

49. D-glucosamine transport via PEP:Pyr PTS
   D-Glucosamine [extracellular space] + Phosphoenolpyruvate [cytosol] => D-Glucosamine 6-phosphate [cytosol] + Pyruvate [cytosol]
   Genes: HMPREF9478_RS06040 and unknown gene

50. gbbtn[c] ABC transport
   ATP [cytosol] + gamma-butyrobetaine [extracellular space] + H2O [cytosol] => ADP [cytosol] + gamma-butyrobetaine [cytosol] + H+ [cytosol] + phosphate [cytosol]
   Genes: HMPREF9478_RS07900 and HMPREF9478_RS07895 and HMPREF9478_RS07900

51. D-glucose transport via ABC system, EC 3.6.3.17
   ATP [cytosol] + D-glucose [extracellular space] + H2O [cytosol] => ADP [cytosol] + D-glucose [cytosol] + H+ [cytosol] + phosphate [cytosol]
   Genes: ((HMPREF9478_RS04570 or HMPREF9478_RS02885) and (HMPREF9478_RS04560 or HMPREF9478_RS02890) and HMPREF9478_RS04565) or HMPREF9478_RS01940

52. D-glucose transport via PEP:Pyr PTS
   D-glucose [extracellular space] + Phosphoenolpyruvate [cytosol] => D-Glucose 6-phosphate [cytosol] + Pyruvate [cytosol]
   Genes: (unknown gene and HMPREF9478_RS06040 and unknown genes or ((HMPREF9478_RS12595 or HMPREF9478_RS10900) and (HMPREF9478_RS10900 or HMPREF9478_RS12595))

53. 4-aminobutyrate/glutamate antiport
   4-Aminobutanoate [cytosol] + L-glutamate [extracellular space] <=> 4-Aminobutanoate [extracellular space] + L-glutamate [cytosol]
   Genes: HMPREF9478_RS11460

54. L-glutamate transport via proton symport, reversible
   L-glutamate [extracellular space] + H+ [extracellular space] <=> L-glutamate [cytosol] + H+ [cytosol]
   Genes: HMPREF9478_RS03805

55. Glycyl-L-asparagine transport via ABC system
   ATP [cytosol] + Glycyl-L-asparagine [extracellular space] + H2O [cytosol] => ADP [cytosol] + Glycyl-L-asparagine [cytosol] + H+ [cytosol] + phosphate [cytosol]
   Genes: (HMPREF9478_RS02865 or HMPREF9478_RS12310 or HMPREF9478_RS04690 or HMPREF9478_RS01435) or (HMPREF9478_RS01445 or HMPREF9478_RS12320) or (HMPREF9478_RS12315 or HMPREF9478_RS01430) or (HMPREF9478_RS01450 or HMPREF9478_RS04670 or HMPREF9478_RS08745 or HMPREF9478_RS04045 or HMPREF9478_RS03440 or HMPREF9478_RS12335 or HMPREF9478_RS03665 or HMPREF9478_RS02845 or HMPREF9478_RS05540)

56. Glycyl-L-aspartate transport via ABC system
   ATP [cytosol] + Glycyl-L-aspartate [extracellular space] + H2O [cytosol] => ADP [cytosol] + Glycyl-L-aspartate [cytosol] + H+ [cytosol] + phosphate [cytosol]
   Genes: (HMPREF9478_RS02865 or HMPREF9478_RS12310 or HMPREF9478_RS04690 or HMPREF9478_RS01435) or (HMPREF9478_RS12320 or HMPREF9478_RS01445) or (HMPREF9478_RS12315 or HMPREF9478_RS01430) or (HMPREF9478_RS03665 or HMPREF9478_RS02845 or HMPREF9478_RS03440 or HMPREF9478_RS12335 or HMPREF9478_RS05540 or HMPREF9478_RS01450 or HMPREF9478_RS04670 or HMPREF9478_RS08745 or HMPREF9478_RS04045)

57. Glycine betaine transport via ABC system
   ATP [cytosol] + glycine betaine [extracellular space] + H2O [cytosol] => ADP [cytosol] + glycine betaine [cytosol] + H+ [cytosol] + phosphate [cytosol]
   Genes: (HMPREF9478_RS07900 and HMPREF9478_RS07895 and HMPREF9478_RS07900) or HMPREF9478_RS06885 or HMPREF9478_RS06880 or HMPREF9478_RS07895

58. sn-Glycerol 3-phosphate transport via ABC system, EC 3.6.3.20
   ATP [cytosol] + Glycerol 3-phosphate [extracellular space] + H2O [cytosol] => ADP [cytosol] + Glycerol 3-phosphate [cytosol] + H+ [cytosol] + phosphate [cytosol]
   Genes: HMPREF9478_RS12245

59. Gly-Cys ABC transporter
   ATP [cytosol] + Gly-Cys [extracellular space] + H2O [cytosol] => ADP [cytosol] + Gly-Cys [cytosol] + H+ [cytosol] + phosphate [cytosol]
   Genes: (HMPREF9478_RS01435 or HMPREF9478_RS12310 or HMPREF9478_RS04690 or HMPREF9478_RS02865) or (HMPREF9478_RS01445 or HMPREF9478_RS12320) or (HMPREF9478_RS12315 or HMPREF9478_RS01430) or (HMPREF9478_RS12335 or HMPREF9478_RS03440 or HMPREF9478_RS02845 or HMPREF9478_RS03665 or HMPREF9478_RS05540 or HMPREF9478_RS01450 or HMPREF9478_RS04670 or HMPREF9478_RS04045 or HMPREF9478_RS08745)

60. Glycerol Transport via Channel
   Glycerol [cytosol] <=> Glycerol [extracellular space]
   Genes: HMPREF9478_RS07305

61. Glycyl-L-glutamine transport via ABC system
   ATP [cytosol] + Glycyl-L-glutamine [extracellular space] + H2O [cytosol] => ADP [cytosol] + Glycyl-L-glutamine [cytosol] + H+ [cytosol] + phosphate [cytosol]
   Genes: (HMPREF9478_RS01435 or HMPREF9478_RS12310 or HMPREF9478_RS04690 or HMPREF9478_RS02865) or (HMPREF9478_RS01445 or HMPREF9478_RS12320) or (HMPREF9478_RS12315 or HMPREF9478_RS01430) or (HMPREF9478_RS03665 or HMPREF9478_RS02845 or HMPREF9478_RS03440 or HMPREF9478_RS12335 or HMPREF9478_RS05540 or HMPREF9478_RS01450 or HMPREF9478_RS04670 or HMPREF9478_RS08745 or HMPREF9478_RS04045)

62. Glycyl-L-glutamate transport via ABC system
   ATP [cytosol] + Glycyl-L-glutamate [extracellular space] + H2O [cytosol] => ADP [cytosol] + Glycyl-L-glutamate [cytosol] + H+ [cytosol] + phosphate [cytosol]
   Genes: (HMPREF9478_RS02865 or HMPREF9478_RS12310 or HMPREF9478_RS04690 or HMPREF9478_RS01435) or (HMPREF9478_RS12320 or HMPREF9478_RS01445) or (HMPREF9478_RS12315 or HMPREF9478_RS01430) or (HMPREF9478_RS08745 or HMPREF9478_RS04045 or HMPREF9478_RS04670 or HMPREF9478_RS01450 or HMPREF9478_RS05540 or HMPREF9478_RS03665 or HMPREF9478_RS02845 or HMPREF9478_RS03440 or HMPREF9478_RS12335)

63. Transport of Glycylleucine by the Apical Pept1 Amino Acid Transporters
   Glycylleucine [extracellular space] + H+ [extracellular space] => Glycylleucine [cytosol] + H+ [cytosol]
   Genes: (HMPREF9478_RS02865 or HMPREF9478_RS04690 or HMPREF9478_RS12310 or HMPREF9478_RS01435) or (HMPREF9478_RS12320 or HMPREF9478_RS01445) or (HMPREF9478_RS01430 or HMPREF9478_RS12315) or (HMPREF9478_RS08745 or HMPREF9478_RS04045 or HMPREF9478_RS04670 or HMPREF9478_RS01450 or HMPREF9478_RS05540 or HMPREF9478_RS03665 or HMPREF9478_RS02845 or HMPREF9478_RS03440 or HMPREF9478_RS12335)

64. Glycyl-L-methionine transport via ABC system
   ATP [cytosol] + Glycyl-L-methionine [extracellular space] + H2O [cytosol] => ADP [cytosol] + Glycyl-L-methionine [cytosol] + H+ [cytosol] + phosphate [cytosol]
   Genes: (HMPREF9478_RS02865 or HMPREF9478_RS01435 or HMPREF9478_RS12310 or HMPREF9478_RS04690) or (HMPREF9478_RS12320 or HMPREF9478_RS01445) or (HMPREF9478_RS01430 or HMPREF9478_RS12315) or (HMPREF9478_RS04045 or HMPREF9478_RS08745 or HMPREF9478_RS01450 or HMPREF9478_RS04670 or HMPREF9478_RS05540 or HMPREF9478_RS02845 or HMPREF9478_RS03665 or HMPREF9478_RS12335 or HMPREF9478_RS03440)

65. Glycyl-L-phenylalanine transport via ABC system
   ATP [cytosol] + Glycylphenylalanine [extracellular space] + H2O [cytosol] => ADP [cytosol] + Glycylphenylalanine [cytosol] + H+ [cytosol] + phosphate [cytosol]
   Genes: (HMPREF9478_RS02865 or HMPREF9478_RS04690 or HMPREF9478_RS12310 or HMPREF9478_RS01435) or (HMPREF9478_RS01445 or HMPREF9478_RS12320) or (HMPREF9478_RS12315 or HMPREF9478_RS01430) or (HMPREF9478_RS01450 or HMPREF9478_RS04670 or HMPREF9478_RS04045 or HMPREF9478_RS08745 or HMPREF9478_RS12335 or HMPREF9478_RS03440 or HMPREF9478_RS02845 or HMPREF9478_RS03665 or HMPREF9478_RS05540)

66. Glycyl-L-proline transport via ABC system
   ATP [cytosol] + Glycylproline [extracellular space] + H2O [cytosol] => ADP [cytosol] + Glycylproline [cytosol] + H+ [cytosol] + phosphate [cytosol]
   Genes: (HMPREF9478_RS01435 or HMPREF9478_RS12310 or HMPREF9478_RS04690 or HMPREF9478_RS02865) or (HMPREF9478_RS01445 or HMPREF9478_RS12320) or (HMPREF9478_RS01430 or HMPREF9478_RS12315) or (HMPREF9478_RS03665 or HMPREF9478_RS02845 or HMPREF9478_RS03440 or HMPREF9478_RS12335 or HMPREF9478_RS05540 or HMPREF9478_RS01450 or HMPREF9478_RS04670 or HMPREF9478_RS08745 or HMPREF9478_RS04045)

Subsystem: Transport, extracellular